# Cell cycle organisation > DNA replication > elongation > DNA polymerase alpha complex

Organism: Cenchrus purpureus
Source: MapMan bin assignment (PLAZA 5.0)

Cell cycle organisation > DNA replication > elongation > DNA polymerase alpha complex > catalytic component POLA1 (2):
GWHGAORA045567, GWHGAORA030793

Cell cycle organisation > DNA replication > elongation > DNA polymerase alpha complex > replication fork tethering component POLA2 (3):
GWHGAORA004954, GWHGAORA005028, GWHGAORA039889

Cell cycle organisation > DNA replication > elongation > DNA polymerase alpha complex > primase component POLA3 (2):
- GWHGAORA023261
- GWHGAORA061426

Cell cycle organisation > DNA replication > elongation > DNA polymerase alpha complex > primase component POLA4 (3):
- GWHGAORA062137
- GWHGAORA057525
- GWHGAORA057524

Identifier: 13.2.3.1
Parent bin: Cell cycle organisation > DNA replication > elongation
Child terms with annotated genes: Cell cycle organisation > DNA replication > elongation > DNA polymerase alpha complex > catalytic component POLA1 (2); Cell cycle organisation > DNA replication > elongation > DNA polymerase alpha complex > replication fork tethering component POLA2 (3); Cell cycle organisation > DNA replication > elongation > DNA polymerase alpha complex > primase component POLA3 (2); Cell cycle organisation > DNA replication > elongation > DNA polymerase alpha complex > primase component POLA4 (3)
